Organism: Mus musculus
Source: Rat Genome Database disease ontology annotations
Evidence codes: ISO sequence orthology

Genes annotated directly (61):
- P3h1 (prolyl 3-hydroxylase 1): ISO from ClinVar PMID:25741868
- Smarcal1 (SNF2 related chromatin remodeling ATPase like 1): ISO from ClinVar PMID:25741868
- Vps13b (vacuolar protein sorting 13B): ISO from ClinVar PMID:19006247
- Ccm2 (cerebral cavernous malformation 2): ISO from ClinVar PMID:25741868
- Washc5 (WASH complex subunit 5): ISO from ClinVar PMID:25741868
- Itsn2 (intersectin 2): ISO from ClinVar PMID:28492532
- Ampd2 (adenosine monophosphate deaminase 2): ISO from ClinVar PMID:25741868
- Hadhb (hydroxyacyl-CoA dehydrogenase trifunctional multienzyme complex subunit beta): ISO from ClinVar PMID:25741868
- Dnajc13 (DnaJ heat shock protein family (Hsp40) member C13): ISO from ClinVar PMID:25741868
- Piga (phosphatidylinositol glycan anchor biosynthesis, class A): ISO from ClinVar PMID:10087994
- Dnajb11 (DnaJ heat shock protein family (Hsp40) member B11): ISO from ClinVar PMID:25741868
- Dock8 (dedicator of cytokinesis 8): ISO from ClinVar PMID:28492532
- Pum1 (pumilio RNA-binding family member 1): ISO from ClinVar PMID:25741868
- Eogt (EGF domain specific O-linked N-acetylglucosamine transferase): ISO from ClinVar PMID:25741868
- Grik2 (glutamate receptor, ionotropic, kainate 2 (beta 2)): ISO from ClinVar PMID:25741868
- Pdha1 (pyruvate dehydrogenase E1 alpha 1): ISO from ClinVar PMID:25741868
- Clcn2 (chloride channel, voltage-sensitive 2): ISO from ClinVar PMID:25741868
- Aars2 (alanyl-tRNA synthetase 2, mitochondrial): ISO from ClinVar PMID:28492532
- Crb2 (crumbs family member 2): ISO from ClinVar PMID:25741868
- Xrcc4 (X-ray repair complementing 4): ISO from ClinVar PMID:28492532
- Megf10 (multiple EGF-like-domains 10): ISO from ClinVar PMID:24033266
- Nup205 (nucleoporin 205): ISO from ClinVar PMID:25741868
- Ap5z1 (adaptor-related protein complex 5, zeta 1 subunit): ISO from ClinVar PMID:25741868
- Trappc9 (trafficking protein particle complex 9): ISO from ClinVar PMID:25741868
- Tcof1 (treacle ribosome biogenesis factor 1): ISO from ClinVar PMID:25741868
- Cntnap2 (contactin associated protein-like 2): ISO from ClinVar PMID:18414213
- Map3k6 (mitogen-activated protein kinase kinase kinase 6): ISO from ClinVar PMID:25741868
- Pgm2 (phosphoglucomutase 2): ISO from ClinVar PMID:25741868
- Cog2 (component of oligomeric golgi complex 2): ISO from ClinVar PMID:25741868
- Sp110 (Sp110 nuclear body protein): ISO from ClinVar PMID:25741868
- Gria3 (glutamate receptor, ionotropic, AMPA3 (alpha 3)): ISO from ClinVar PMID:25741868
- Ehmt1 (euchromatic histone methyltransferase 1): ISO from ClinVar PMID:28492532
- Exo1 (exonuclease 1): ISO from ClinVar PMID:28492532
- Card9 (caspase recruitment domain family, member 9): ISO from ClinVar PMID:25741868
- Acot9 (acyl-CoA thioesterase 9): ISO from ClinVar PMID:25741868
- Ift54 (intraflagellar transport 54): ISO from ClinVar PMID:25741868
- Wdr36 (WD repeat domain 36): ISO from ClinVar PMID:25741868
- Dnase1l3 (deoxyribonuclease 1-like 3): ISO from ClinVar PMID:25741868
- Vps13a (vacuolar protein sorting 13A): ISO from ClinVar PMID:28492532
- Cplane1 (ciliogenesis and planar polarity effector 1): ISO from ClinVar PMID:25741868
- Ripor2 (RHO family interacting cell polarization regulator 2): ISO from ClinVar PMID:25741868
- Slc39a7 (solute carrier family 39 (zinc transporter), member 7): ISO from ClinVar PMID:25741868
- Dbh (dopamine beta hydroxylase): ISO from ClinVar PMID:25741868
- Mrpl3 (mitochondrial ribosomal protein L3): ISO from ClinVar PMID:25741868
- Naa50 (N(alpha)-acetyltransferase 50, NatE catalytic subunit): ISO from ClinVar PMID:25741868
- Kank1 (KN motif and ankyrin repeat domains 1): ISO from ClinVar PMID:25741868
- Abca1 (ATP-binding cassette, sub-family A member 1): ISO from ClinVar PMID:20093111
- Rab3gap2 (RAB3 GTPase activating protein subunit 2): ISO from ClinVar PMID:25741868
- Cep63 (centrosomal protein 63): ISO from ClinVar PMID:18414213
- Sec63 (SEC63 homolog, protein translocation regulator): ISO from ClinVar PMID:25741868
- Nsun2 (NOL1/NOP2/Sun domain family member 2): ISO from ClinVar PMID:17576681
- Map3k7 (mitogen-activated protein kinase kinase kinase 7): ISO from ClinVar PMID:28492532
- Dbt (dihydrolipoamide branched chain transacylase E2): ISO from ClinVar PMID:25741868
- Gars1 (glycyl-tRNA synthetase 1): ISO from ClinVar PMID:26467025
- Pex1 (peroxisomal biogenesis factor 1): ISO from ClinVar PMID:25741868
- Uchl1 (ubiquitin carboxy-terminal hydrolase L1): ISO from ClinVar PMID:25741868
- Lyst (lysosomal trafficking regulator): ISO from ClinVar PMID:24033266
- Dld (dihydrolipoamide dehydrogenase): ISO from ClinVar PMID:25741868
- Rasa2 (RAS p21 protein activator 2): ISO from ClinVar PMID:25741868
- Recql4 (RecQ protein-like 4): ISO from ClinVar PMID:17576681
- Rars2 (arginyl-tRNA synthetase 2, mitochondrial): ISO from ClinVar PMID:25741868

Genes annotated directly: ISO from ClinVar (534):
9430015G10Rik, Aamp, Abcc10, Abhd10, Abhd18, Abo, Acad9, Aco1, Acp6, Acsl3, Actl6a, Actr8, Adam19, Adamts4, Adcy3, Add1, Afg2a, Agfg1, AI597479, Ak9, Akap7, Akirin2, Akt3, Alk, Ankar,
Ankmy1, Anks1, Anks6, Anxa4, Anxa6, Apc, Arap2, Arfgef1, Arhgef19, Arhgef33, Arid1b, Arid4b, Armcx4, Arnt, Arpc1b, Art3, Asap1, Asb14, Atg9b, Atic, Atp13a3, Aup1, B4galt7, Bank1, Baz1b,
Baz2b, BC005537, Bcor, Bdp1, Bin3, Birc6, Bltp1, Bnipl, Brd2, Brpf1, Brwd3, Btnl1, Bzw2, Ca13, Calu, Camk2d, Capg, Capza2, Card11, Carmil1, Casd1, Cast, Casz1, Ccdc141, Ccdc51,
Ccnh, Cct6a, Cd2ap, Cd8a, Cdc14b, Cdc42ep3, Cdhr4, Cdk5rap2, Cdkal1, Cemip2, Cep43, Cetn3, Cfhr4, Chd7, Chm, Cip2a, Cited2, Clca1, Clec5a, Clhc1, Cnn3, Cntrl, Col19a1, Col5a2, Commd2,
Copg2, Cops9, Cox19, Coxfa4, Cpvl, Crcp, Crocc, Crtc2, Cryz, Csde1, Csmd1, Ctbp1, Ctsk, Cul4b, Cwc22, Cwc27, Cyfip2, Cyria, Daglb, Dcbld1, Dchs2, Dctn6, Ddost, Ddx1, Ddx31,
Ddx4, Decr1, Dele1, Dennd4b, Dffa, Dgkd, Dgki, Dmxl1, Dnah11, Dnah6, Dnttip2, Dop1a, Dr1, Drosha, Dusp11, Dync1i2, Dync1li1, Dysf, E2f3, Efr3a, Ehbp1, Elavl2, Elp3, Eml4, Eml6,
Eny2, Eps15, Ercc8, Evc, Exosc10, Exosc7, Ezr, Fam135a, Fam184a, Fam228b, Fam229b, Fam91a1, Fastkd2, Fbxl18, Fbxl6, Fbxo44, Fbxo5, Fbxo8, Fcrl1, Fcrl5, Fer1l5, Fhdc1, Flot1, Fmo5, Fnta,
Foxn2, Frg1, Fsaf1, Fzd3, G3bp2, Gab3, Gabbr1, Gen1, Gfi1, Gfra2, Gm11100, Gm35938, Gm43367, Golga4, Golim4, Gon4l, Gpld1, Gpm6a, Gpr155, Grb10, Grid2ip, Grik3, Gsdmd, Gstcd, Guk1,
H2-Aa, H2-Ab1, H2-Eb1, H2-M2, H2-Q1, Hbs1l, Hcn3, Helq, Hipk2, Hmgcr, Hnrnpa2b1, Hpcal1, Hs1bp3, Hsd17b4, Hsf1, Hsp90ab1, Hymai, I830077J02Rik, Idh3g, Ifi204, Igf2r, Ikbke, Il12rb2, Il3ra, Ilkap,
Immt, Inpp1, Insig1, Ints1, Ints7, Iqcc, Irak2, Irf1, Irf5, Itgb1bp1, Jak2, Kansl3, Katna1, Kbtbd2, Kcnh7, Kctd16, Kctd18, Kif21b, Kif3a, Kifc2, Kyat3, L3mbtl3, Lamtor4, Lcn8, Lepr,
Lmbrd1, Lmln, Lnpep, Lpl, Lrba, Lrch3, Lrp1b, Lrp8, Lrpap1, Lrrfip1, Lrrfip2, Lsg1, Lsm8, Lvrn, Lyar, Macf1, Mad2l1, Mad2l1bp, Maged2, Magi2, Man2a1, Map3k4, Mapk14, Marchf6, Marchf7,
Matn1, Mboat1, Mdm4, Mgat4b, Mib2, Micu3, Miip, Mocs1, Mon1a, Morc1, Mphosph10, Mr1, Mrnip, Mroh5, Mrps15, Mrto4, Mterf1b, Mtfr1, Mtmr12, Muc17, Muc20, Mylk4, Naaa, Nadk, Ncoa1,
Ncoa2, Neil2, Nemp2, Nkx2-5, Nmd3, Nod1, Nol6, Nol7, Nphp1, Npl, Nrcam, Nsd2, Nsd3, Nsmaf, Nucleolin, Nup133, Nup153, Nup210, Nup210l, Obscn, Ogfrl1, Orc1, Osbpl3, Pabpc4, Paip2b,
Papolg, Pappa2, Parp14, Pask, Pax5, Pbrm1, Pcm1, Pdcd10, Pde4dip, Pdlim5, Pds5a, Per2, Phf10, Phf3, Phf8, Pikfyve, Pim1, Piwil2, Pkd1l1, Plagl1, Plekhm3, Plxna3, Plxnd1, Pnma2, Pola1,
Polm, Pot1a, Pou4f2, Ppargc1b, Ppil3, Ppm1b, Ppp1r21, Ppp1r8, Ppp2r3a, Ppp2r5d, Prg4, Prr3, Prrc2c, Psma2, Psmb2, Ptafr, Ptcd3, Ptk2b, Pusl1, Pvt1, Rai2, Rap1gds1, Rbm28, Rbm6, Rbpj,
Rc3h1, Rcor3, Rgs12, Rgs14, Rhoc, Rhoh, Rimoc1, Rnf123, Rnf207, Rrp15, Rtca, Rxrb, Scml4, Sdf4, Sec31a, Sec61g, Sele, Sema3c, Sema6a, Senp2, Serinc5, Sestd1, Setd2, Setd9-ps, Setx,
Sfpq, Sh3tc1, Skic3, Slamf6, Slc10a3, Slc22a15, Slc22a23, Slc23a1, Slc25a25, Slc25a40, Slc25a46, Slc27a4, Slc2a5, Slc2a8, Slc35b3, Slc36a1, Slc38a9, Slc4a5, Slc66a1, Slc71a2, Slu7, Smu1, Snapc4, Snapin, Snd1,
Snrnp48, Snrpg, Snx4, Sp100, Spc25, Spen, Sqstm1, Srek1, Srp72, Ssb, Ssxa1, Stag3, Stap1, Stk11ip, Stk36, Stk40, Sub1, Swt1, Syk, Syne1, Sytl5, Tab3, Tap1, Tap2, Tarbp1,
Tas1r3, Tasor, Tatdn3, Tbc1d32, Tbc1d9, Tbp, Tbpl1, Tbrg4, Tbxas1, Tec, Tekt2, Tenm1, Terf1, Tex10, Tfb2m, Thada, Tia1, Tkt, Tln1, Tmcc1, Tmco6, Tmem154, Tmem156, Tmem182, Tmem214,
Tmem269, Tmem44, Tmem87b, Tnpo1, Tpr, Trim23, Trim33, Trim61, Trip12, Trmt10a, Trrap, Tsen15, Ttbk1, Ttc13, Ttll4, Ttn, Tube1, Uba7, Ubap2, Ubr4, Ubr5, Ubxn2b, Ufl1, Ulk4, Unc80,
Usf3, Usp19, Usp20, Usp24, Usp34, Utp11, Utp23, Uxs1, Vcf2, Vipr1, Vps28, Vps52, Vps54, Vrk2, Vwa5b1, Vwc2l, Wasl, Wdr1, Wdr27, Wdr54, Wnt9a, Wwp1, Ypel5, Ythdc2, Ythdf3,
Zdhhc21, Zfp148, Zfp292, Zfp523, Zfp57, Zfp692, Zfyve9, Zranb3, Zyg11b

Disease: chronic lymphocytic leukemia/small lymphocytic lymphoma
A chronic lymphocytic leukemia that is characterized by the presence of immature lymphocytes in the blood and bone marrow and/or in the lymph nodes.
Identifier: DOID:6354
Synonyms: B-cell lymphocytic leukemia/small lymphocytic lymphoma; CLL/SLL
Parent terms: is a chronic lymphocytic leukemia
